Protein processing in endoplasmic reticulum - Botrytis cinerea (gray mold)
KEGG pathway bfu04141
Organism: Botrytis cinerea (gray mold) (Eukaryotes > Fungi > Ascomycetes > Leotiomycetes)
The steps and any description are KEGG's general ones. This genome's genes are matched to them by orthology.
Class: Genetic Information Processing > Folding, sorting and degradation

The endoplasmic reticulum (ER) is a subcellular organelle where proteins are folded with the help of lumenal chaperones. Newly synthesized peptides enter the ER via the sec61 pore and are glycosylated. Correctly folded proteins are packaged into transport vesicles that shuttle them to the Golgi complex. Misfolded proteins are retained within the ER lumen in complex with molecular chaperones. Proteins that are terminally misfolded bind to BiP and are directed toward degradation through the proteasome in a process called ER-associated degradation (ERAD). Accumulation of misfolded proteins in the ER causes ER stress and activates a signaling pathway called the unfolded protein response (UPR). In certain severe situations, however, the protective mechanisms activated by the UPR are not sufficient to restore normal ER function and cells die by apoptosis.

[Interactions and regulation (reference wiring, genes placed by orthology)]
* BCIN_01g10660 [SEC13]/BCIN_14g04650 [SEC31] binds Bcsfb3/BCIN_10g04580 [SEC23]/BCIN_02g08330 [SEC24] and Bcsar1.
* Bcero1 activates Bcpdi1 group (Bcpdi1, BCIN_08g02380 [PDIA6], BCIN_05g08370 [PDIA6], BCIN_03g08260 [EPS1]).
* Bcyet3 binds Bcsss1/BCIN_03g02790 [SEC61A]/BCIN_05g01630 [SEC61B].
* Bcshp1/BCIN_04g04420 [UBXN1_4] binds BCIN_08g03700 [VCP].
* Bcnpl4 binds BCIN_08g03700 [VCP] and Bcufd1.

[Genes]
* BCIN_03g02790: Bcsec61 [K10956]
* BCIN_05g01630: hypothetical protein [K09481]
* Bcsss1 (BCIN_01g01900): Bcsss1 [K07342]
* BCIN_07g01430: Bcsec62 [K12275]
* BCIN_10g03970: Bcsec63 [K09540]
* Bcost1 (BCIN_11g05710): Bcost1 [K12666]
* BCIN_01g08400: hypothetical protein [K12667]
* Bcost2 (BCIN_01g05220): Bcost2 [K12668]
* BCIN_04g01150: hypothetical protein [K12669]
* Bcwbp1 (BCIN_08g02840): Bcwbp1 [K12670]
* BCIN_13g05230: hypothetical protein [K00730]
* Bcstt3 (BCIN_02g02240): Bcstt3 [K07151; EC 2.4.99.18]
* BCIN_16g01950: Bccwh41 [K01228; EC 3.2.1.106]
* BCIN_02g03430: hypothetical protein [K14001]
* Bclhs1 (BCIN_03g00430): Bclhs1 [K09486]
* Bckar2 (BCIN_13g00960): Bckar2 [K09490; EC 5.6.1.10]
* Bcjem1 (BCIN_02g06610): Bcjem1 [K09523]
* Bcscj1 (BCIN_09g00510): Bcscj1 [K14002]
* Bcrot2 (BCIN_02g01070): Bcrot2 [K05546; EC 3.2.1.207]
* Bcgtb1 (BCIN_01g11330): Bcgtb1 [K08288]
* Bccne1 (BCIN_01g08320): Bccne1 [K08054]
* BCIN_01g05680: hypothetical protein [K01230; EC 3.2.1.113]
* BCIN_16g04160: hypothetical protein [K01230; EC 3.2.1.113]
* BCIN_06g04560: hypothetical protein [K01230; EC 3.2.1.113]
* BCIN_15g00880: hypothetical protein [K01230; EC 3.2.1.113]
* BCIN_06g05970: hypothetical protein [K01230; EC 3.2.1.113]
* BCIN_07g05530: hypothetical protein [K01230; EC 3.2.1.113]
* Bcmns1 (BCIN_01g06120): Bcmns1 [K23741; EC 3.2.1.209]
* BCIN_16g01170: hypothetical protein [K10082]
* BCIN_13g00700: hypothetical protein [K10080]
* Bcsar1 (BCIN_10g02230): Bcsar1 [K07953; EC 3.6.5.-]
* BCIN_01g10660: Bcsec13 [K14004]
* BCIN_14g04650: Bcsec31 [K14005]
* BCIN_10g04580: hypothetical protein [K14006]
* BCIN_02g08330: hypothetical protein [K14007]
* Bcsfb3 (BCIN_02g05070): Bcsfb3 [K14007]
* Bckre5 (BCIN_02g05270): Bckre5 [K11718; EC 2.4.1.-]
* Bcpdi1 (BCIN_06g05730): Bcpdi1 [K09580; EC 5.3.4.1]
* BCIN_08g02380: hypothetical protein [K09584; EC 5.3.4.1]
* BCIN_05g08370: hypothetical protein [K09584; EC 5.3.4.1]
* BCIN_03g08260: hypothetical protein [K13996; EC 5.3.4.1]
* Bcero1 (BCIN_05g00150): Bcero1 [K10976; EC 1.8.4.-]
* BCIN_05g05180: hypothetical protein [K10088]
* Bcyet3 (BCIN_05g02240): Bcyet3 [K14009]
* BCIN_03g05370: hypothetical protein [K13989]
* BCIN_03g09290: hypothetical protein [K13989]
* BCIN_04g04420: hypothetical protein [K24348]
* Bcshp1 (BCIN_02g03950): Bcshp1 [K14012]
* BCIN_08g03700: Bccdc48 [K13525]
* Bcnpl4 (BCIN_01g05490): Bcnpl4 [K14015]
* Bcufd1 (BCIN_07g05030): Bcufd1 [K14016]
* BCIN_03g06600: hypothetical protein [K03283]
* BCIN_05g00180: hypothetical protein [K03283]
* Bcxdj1 (BCIN_08g02500): Bcxdj1 [K09503]
* BCIN_06g06280: hypothetical protein [K09503]
* BCIN_04g02100: hypothetical protein [K09518]
* BCIN_10g00300: hypothetical protein [K04079]
* Bcfes1 (BCIN_16g02010): Bcfes1 [K09562]
* BCIN_15g02550: hypothetical protein [K13993]
* Bcotu1 (BCIN_02g06960): Bcotu1 [K13719; EC 3.1.2.-]
* Bcdoa1 (BCIN_03g03880): Bcdoa1 [K14018]
* BCIN_10g05180: Bcrad23 [K10839]
* Bcdsk2 (BCIN_05g00330): Bcdsk2 [K04523]
* Bcpng1 (BCIN_01g01080): Bcpng1 [K01456; EC 3.5.1.52]
* Bcufd2 (BCIN_04g02090): Bcufd2 [K10597; EC 2.3.2.27]
* Bcsui2 (BCIN_01g00670): Bcsui2 [K03237]
* Bcire1 (BCIN_01g02660): Bcire1 [K08852; EC 2.7.11.1, 3.1.26.-]
* Bcssm4 (BCIN_07g07070): Bcssm4 [K10661; EC 2.3.2.27]
* BCIN_08g04560: hypothetical protein [K10578; EC 2.3.2.23]
* Bcubc6 (BCIN_01g04790): Bcubc6 [K04554; EC 2.3.2.23]
* BCIN_06g07410: hypothetical protein [K10575; EC 2.3.2.23]
* BCIN_02g00490: hypothetical protein [K04555; EC 2.3.2.23]
* BCIN_15g01420: hypothetical protein [K14022]
* Bchrd1 (BCIN_10g00510): Bchrd1 [K10601; EC 2.3.2.27]
* Bchrd3 (BCIN_05g01700): Bchrd3 [K14026]
* BCIN_15g04190: hypothetical protein [K09561; EC 2.3.2.27]
* BCIN_02g04920: hypothetical protein [K06689; EC 2.3.2.23]
* Bchrt1 (BCIN_03g07500): Bchrt1 [K03868; EC 2.3.2.32]
* BCIN_15g03600: Bccdc53 [K03347]
* Bcskp1 (BCIN_03g01890): Bcskp1 [K03094]
